Organism: Vanilla planifolia
Source: MapMan bin assignment (PLAZA 5.0)

Component (1):
HPP92_025693

Component (2):
HPP92_011092, HPP92_011108

MapMan bin: Cell cycle organisation > mitosis and meiosis > meiotic recombination > DNA strand exchange > HOP2-MND1 presynaptic filament stabilization complex
Identifier: 13.3.5.4.5
Parent bin: Cell cycle organisation > mitosis and meiosis > meiotic recombination > DNA strand exchange
Child terms with annotated genes: Cell cycle organisation > mitosis and meiosis > meiotic recombination > DNA strand exchange > HOP2-MND1 presynaptic filament stabilization complex > component MND1 (1); Cell cycle organisation > mitosis and meiosis > meiotic recombination > DNA strand exchange > HOP2-MND1 presynaptic filament stabilization complex > component HOP2 (2)
